Thiamine diphosphate biosynthesis in Hydrogenophaga intermedia

Class: Cofactor biosynthesis. Proteins placed by automatic annotation (unreviewed entries).

Sub-pathway: thiamine diphosphate from thiamine phosphate
Step 1 of 1: thiamine-phosphate kinase (EC 2.7.4.16). Genes: thiL (BN948_01288, A0A1L1PBJ2)
  thiamine phosphate + ATP = thiamine diphosphate + ADP [RHEA:15913]

Not placed at a step:
Member: phosphomethylpyrimidine synthase (EC 4.1.99.17). Genes: thiC (BN948_04160, A0A1L1PYP8)
  5-amino-1-(5-phospho-beta-D-ribosyl)imidazole + S-adenosyl-L-methionine = 4-amino-2-methyl-5-(phosphooxymethyl)pyrimidine + CO + 5'-deoxyadenosine + formate + L-methionine + 3 H(+) [RHEA:24840]
Member: thiazole synthase (EC 2.8.1.10). Genes: thiG (BN948_04163, A0A1L1PPP2)
  [ThiS sulfur-carrier protein]-C-terminal-Gly-aminoethanethioate + 2-iminoacetate + 1-deoxy-D-xylulose 5-phosphate = [ThiS sulfur-carrier protein]-C-terminal Gly-Gly + 2-[(2R,5Z)-2-carboxy-4-methylthiazol-5(2H)-ylidene]ethyl phosphate + 2 H2O + H(+) [RHEA:26297]
Other members. Genes: BN948_02903 (A0A1L1PL72), BN948_01625 (A0A1L1PMD1)
